Organism: Musicola paradisiaca Ech703. Proteins placed by automatic annotation (unreviewed entries).

Sub-pathway: glutaryl-CoA from L-lysine
Step 6 of 6: dihydrolipoyllysine-residue succinyltransferase (EC 2.3.1.61). Genes: Dd703_1145 (C6CCD9)
  N(6)-[(R)-dihydrolipoyl]-L-lysyl-[protein] + succinyl-CoA = N(6)-[(R)-S(8)-succinyldihydrolipoyl]-L-lysyl-[protein] + CoA [RHEA:15213]

Pathway: L-lysine degradation via saccharopine pathway (amino-acid degradation) in Musicola paradisiaca Ech703.
